A KEGG organism pathway
Organism: Corynebacterium lizhenjunii (Prokaryotes > Bacteria > Actinomycetota > Corynebacterium)
Genes are placed on KEGG's reference pathway by orthology. The organism may not use every step.

## Reaction sequence 1
Step 1: Acetyl-CoA <=> Acetyl phosphate. Acetyl-CoA + Orthophosphate <=> CoA + Acetyl phosphate (R00230, EC 2.3.1.8). Catalysed by phosphate acetyltransferase: pta (G7Y31_10585).
Step 2: Acetyl phosphate <=> Acetate. ATP + Acetate <=> ADP + Acetyl phosphate (R00315, EC 2.7.2.1). Catalysed by acetate kinase: G7Y31_10580.

## Further reactions
L-Alanine <=> Pyruvate. L-Alanine + NAD+ + H2O <=> Pyruvate + Ammonia + NADH + H+ (R00396, EC 1.4.1.1). Catalysed by alanine dehydrogenase: ald (G7Y31_09680).

Name of this pathway: Taurine and hypotaurine metabolism - Corynebacterium lizhenjunii
KEGG pathway cliz00430
Class: Metabolism > Metabolism of other amino acids

## Modules complete in this genome
Phosphate acetyltransferase-acetate kinase pathway, acetyl-CoA => acetate (M00579)
